# Valine, leucine and isoleucine biosynthesis - Pseudomonas iranensis
KEGG pathway pie00290
Organism: Pseudomonas iranensis (Prokaryotes > Bacteria > other Gammaproteobacteria > Pseudomonas)
Derived from the reference map by orthology, which does not show that the pathway is active here.
Only part of this genome's gene assignments is listed here.
Class: Metabolism > Amino acid metabolism

## Valine/isoleucine biosynthesis, pyruvate => valine / 2-oxobutanoate => isoleucine (module M00019, complete in this genome)
Step 1: Pyruvate => (S)-2-Acetolactate. (S)-2-Acetolactate + CO2 <=> 2 Pyruvate (R00226, EC 2.2.1.6). Catalysed by acetolactate synthase I/II/III large subunit: HU724_013930, HU724_022300, HU724_023905; acetolactate synthase I/III small subunit: ilvN (HU724_023900).
Step 2: (S)-2-Acetolactate <=> 3-Hydroxy-3-methyl-2-oxobutanoic acid (R05071, EC 1.1.1.86). Catalysed by ketol-acid reductoisomerase: ilvC (HU724_023895).
Step 3: 3-Hydroxy-3-methyl-2-oxobutanoic acid <=> (R)-2,3-Dihydroxy-3-methylbutanoate. (R)-2,3-Dihydroxy-3-methylbutanoate + NADP+ <=> 3-Hydroxy-3-methyl-2-oxobutanoic acid + NADPH + H+ (R04440, EC 1.1.1.86). Catalysed by ketol-acid reductoisomerase: ilvC.
- Alternative to steps 2-3: (S)-2-Acetolactate => (R)-2,3-Dihydroxy-3-methylbutanoate. (R)-2,3-Dihydroxy-3-methylbutanoate + NADP+ <=> (S)-2-Acetolactate + NADPH + H+ (R04439, EC 1.1.1.86). Catalysed by ketol-acid reductoisomerase: ilvC.
Step 4: (R)-2,3-Dihydroxy-3-methylbutanoate => 3-Methyl-2-oxobutanoic acid. (R)-2,3-Dihydroxy-3-methylbutanoate <=> 3-Methyl-2-oxobutanoic acid + H2O (R04441, EC 4.2.1.9). Catalysed by dihydroxy-acid dehydratase: ilvD (HU724_026725).
Step 5: 3-Methyl-2-oxobutanoic acid => L-Valine. L-Valine + 2-Oxoglutarate <=> 3-Methyl-2-oxobutanoic acid + L-Glutamate (R01214, EC 2.6.1.42). Catalysed by branched-chain amino acid aminotransferase: HU724_017575.
Step 6: New starting compound: 2-Oxobutanoate => (S)-2-Aceto-2-hydroxybutanoate. Pyruvate + 2-Oxobutanoate <=> (S)-2-Aceto-2-hydroxybutanoate + CO2 (R08648, EC 2.2.1.6). Catalysed by acetolactate synthase I/II/III large subunit: HU724_013930, HU724_022300, HU724_023905; acetolactate synthase I/III small subunit: ilvN.
Step 7: (S)-2-Aceto-2-hydroxybutanoate <=> (R)-3-Hydroxy-3-methyl-2-oxopentanoate (R05069, EC 1.1.1.86). Catalysed by ketol-acid reductoisomerase: ilvC.
Step 8: (R)-3-Hydroxy-3-methyl-2-oxopentanoate <=> (R)-2,3-Dihydroxy-3-methylpentanoate. (R)-2,3-Dihydroxy-3-methylpentanoate + NADP+ <=> (R)-3-Hydroxy-3-methyl-2-oxopentanoate + NADPH + H+ (R05068, EC 1.1.1.86). Catalysed by ketol-acid reductoisomerase: ilvC.
Step 9: (R)-2,3-Dihydroxy-3-methylpentanoate => (S)-3-Methyl-2-oxopentanoic acid. (R)-2,3-Dihydroxy-3-methylpentanoate <=> (S)-3-Methyl-2-oxopentanoic acid + H2O (R05070, EC 4.2.1.9). Catalysed by dihydroxy-acid dehydratase: ilvD.
Step 10: (S)-3-Methyl-2-oxopentanoic acid => L-Isoleucine. L-Isoleucine + 2-Oxoglutarate <=> (S)-3-Methyl-2-oxopentanoic acid + L-Glutamate (R02199, EC 2.6.1.42). Catalysed by branched-chain amino acid aminotransferase: HU724_017575.

## Leucine biosynthesis, 2-oxoisovalerate => 2-oxoisocaproate (module M00432, complete in this genome)
Step 1: 3-Methyl-2-oxobutanoic acid + Acetyl-CoA => alpha-Isopropylmalate. alpha-Isopropylmalate + CoA <=> Acetyl-CoA + 3-Methyl-2-oxobutanoic acid + H2O (R01213, EC 2.3.3.13). Catalysed by 2-isopropylmalate synthase: leuA (HU724_022895).
Step 2: alpha-Isopropylmalate <=> (2R,3S)-3-Isopropylmalate. alpha-Isopropylmalate <=> 2-Isopropylmaleate + H2O (R03968, EC 4.2.1.33). Catalysed by 3-isopropylmalate/(R)-2-methylmalate dehydratase large subunit: leuC (HU724_010215), leuC (HU724_015055); 3-isopropylmalate/(R)-2-methylmalate dehydratase small subunit: leuD (HU724_010220), leuD (HU724_015050). Then: (2R,3S)-3-Isopropylmalate <=> 2-Isopropylmaleate + H2O (R04001, EC 4.2.1.33). Catalysed by 3-isopropylmalate/(R)-2-methylmalate dehydratase large subunit: leuC; 3-isopropylmalate/(R)-2-methylmalate dehydratase small subunit: leuD.
Step 3: (2R,3S)-3-Isopropylmalate => 4-Methyl-2-oxopentanoate. (2R,3S)-3-Isopropylmalate + NAD+ <=> (2S)-2-Isopropyl-3-oxosuccinate + NADH + H+ (R04426, EC 1.1.1.85). Catalysed by 3-isopropylmalate dehydrogenase: leuB (HU724_010230). Then: 4-Methyl-2-oxopentanoate + CO2 <=> (2S)-2-Isopropyl-3-oxosuccinate (R01652). Non-enzymatic.

## Isoleucine biosynthesis, pyruvate => 2-oxobutanoate (module M00535, partly present)
Step 1: Pyruvate => (R)-2-Methylmalate. Reaction R07399.
Step 2: (R)-2-Methylmalate => 2-Methylmaleate. (R)-2-Methylmalate <=> 2-Methylmaleate + H2O (R03896, EC 4.2.1.35). Catalysed by 3-isopropylmalate/(R)-2-methylmalate dehydratase large subunit: leuC; 3-isopropylmalate/(R)-2-methylmalate dehydratase small subunit: leuD.
Step 3: 2-Methylmaleate => D-erythro-3-Methylmalate. 2-Methylmaleate + H2O <=> D-erythro-3-Methylmalate (R03898, EC 4.2.1.35). Catalysed by 3-isopropylmalate/(R)-2-methylmalate dehydratase large subunit: leuC; 3-isopropylmalate/(R)-2-methylmalate dehydratase small subunit: leuD.
Step 4: D-erythro-3-Methylmalate => 2-Oxobutanoate. 2-Oxobutanoate + CO2 + NADH + H+ <=> D-erythro-3-Methylmalate + NAD+ (R00994, EC 1.1.1.85). Catalysed by 3-isopropylmalate dehydrogenase: leuB.

## Further reactions
- L-Threonine => 2-Oxobutanoate. L-Threonine <=> 2-Oxobutanoate + Ammonia (R00996, EC 4.3.1.19). Catalysed by threonine dehydratase: ilvA (HU724_015770), ilvA (HU724_026835).
- 3-Methyl-2-oxobutanoic acid <=> L-Valine. L-Valine + Pyruvate <=> 3-Methyl-2-oxobutanoic acid + L-Alanine (R01215, EC 2.6.1.66). Catalysed by alanine-synthesizing transaminase: HU724_019985.
- 3-Methyl-2-oxobutanoic acid => L-Valine. L-Valine + H2O + NAD+ <=> 3-Methyl-2-oxobutanoic acid + Ammonia + NADH + H+ (R01434, EC 1.4.1.9). Catalysed by leucine dehydrogenase: HU724_005460.
- (S)-3-Methyl-2-oxopentanoic acid => L-Isoleucine. L-Isoleucine + NAD+ + H2O <=> (S)-3-Methyl-2-oxopentanoic acid + Ammonia + NADH + H+ (R02196, EC 1.4.1.9). Catalysed by leucine dehydrogenase: HU724_005460.
- L-Leucine <=> 4-Methyl-2-oxopentanoate. L-Leucine + H2O + NAD+ <=> 4-Methyl-2-oxopentanoate + Ammonia + NADH + H+ (R01088, EC 1.4.1.9). Catalysed by leucine dehydrogenase: HU724_005460.
- L-Leucine <=> 4-Methyl-2-oxopentanoate. L-Leucine + 2-Oxoglutarate <=> 4-Methyl-2-oxopentanoate + L-Glutamate (R01090, EC 2.6.1.42). Catalysed by branched-chain amino acid aminotransferase: HU724_017575.

## Modules complete in this genome
- Valine/isoleucine biosynthesis, pyruvate => valine / 2-oxobutanoate => isoleucine (M00019)
- Isoleucine biosynthesis, threonine => 2-oxobutanoate => isoleucine (M00570)
- Leucine biosynthesis, 2-oxoisovalerate => 2-oxoisocaproate (M00432)
